MapMan bin: RNA processing > pre-mRNA splicing > U2-type-intron-specific major spliceosome > U4/U6 small nuclear ribonucleoprotein particle (snRNP)
Species: Setaria viridis
Database: MapMan bin assignment (PLAZA 5.0)
Identifier: 16.2.1.3
Parent bin: RNA processing > pre-mRNA splicing > U2-type-intron-specific major spliceosome
Child terms with annotated genes: RNA processing > pre-mRNA splicing > U2-type-intron-specific major spliceosome > U4/U6 small nuclear ribonucleoprotein particle (snRNP) > protein factor (PRPF3) (1); RNA processing > pre-mRNA splicing > U2-type-intron-specific major spliceosome > U4/U6 small nuclear ribonucleoprotein particle (snRNP) > protein factor (PRPF4) (1); RNA processing > pre-mRNA splicing > U2-type-intron-specific major spliceosome > U4/U6 small nuclear ribonucleoprotein particle (snRNP) > protein factor (PRPF31) (2); RNA processing > pre-mRNA splicing > U2-type-intron-specific major spliceosome > U4/U6 small nuclear ribonucleoprotein particle (snRNP) > protein factor (NHP2L1/SNU13) (3)

RNA processing > pre-mRNA splicing > U2-type-intron-specific major spliceosome > U4/U6 small nuclear ribonucleoprotein particle (snRNP) > protein factor (PRPF3) (1):
- LOC117843774 (protein RDM16)

RNA processing > pre-mRNA splicing > U2-type-intron-specific major spliceosome > U4/U6 small nuclear ribonucleoprotein particle (snRNP) > protein factor (PRPF4) (1):
- LOC117840051 (U4/U6 small nuclear ribonucleoprotein PRP4-like protein)

RNA processing > pre-mRNA splicing > U2-type-intron-specific major spliceosome > U4/U6 small nuclear ribonucleoprotein particle (snRNP) > protein factor (PRPF31) (2):
LOC117857237, LOC117862875

RNA processing > pre-mRNA splicing > U2-type-intron-specific major spliceosome > U4/U6 small nuclear ribonucleoprotein particle (snRNP) > protein factor (NHP2L1/SNU13) (3):
- LOC117838153 (uncharacterized LOC117838153)
- LOC117836505 (H/ACA ribonucleoprotein complex subunit 2-like protein)
- LOC117852733 (H/ACA ribonucleoprotein complex subunit 2-like protein)
